L-histidine biosynthesis in Rotaria magnacalcarata

Class: Amino-acid biosynthesis. Proteins placed by automatic annotation (unreviewed entries).

Sub-pathway: L-histidine from 5-phospho-alpha-D-ribose 1-diphosphate
Step 3 of 9: phosphoribosyl-AMP cyclohydrolase (EC 3.5.4.19); phosphoribosyl-ATP diphosphatase (EC 3.6.1.31). Genes: OVN521_LOCUS5018 (A0A816MG67)
  1-(5-phospho-beta-D-ribosyl)-5'-AMP + H2O = 1-(5-phospho-beta-D-ribosyl)-5-[(5-phospho-beta-D-ribosylamino)methylideneamino]imidazole-4-carboxamide [RHEA:20049]
  1-(5-phospho-beta-D-ribosyl)-ATP + H2O = 1-(5-phospho-beta-D-ribosyl)-5'-AMP + diphosphate + H(+) [RHEA:22828]
